Hopanoid biosynthesis in Streptomyces apricus

Class: Secondary metabolite biosynthesis. Proteins placed by automatic annotation (unreviewed entries).

Other members. Genes: shc (FGF04_11455, A0A5B0BDA5)
